# Ubac1
Organism: Rattus norvegicus (translated from human by orthology)
Identifier: A0A8I6GI40

Regulation collected from pathway and interaction resources:
1. Foxp3 regulates transcription of Ubac1 [HTRIdb; PMID 20554955]
2. Binding partners, no direction known: A0A8I5ZY23 [HuRI, IntAct; PMID 21516116, 25416956, 32296183]; A6IK16 [IntAct, Lit-BM-17; PMID 17500595, 23275563, 32814053]; Cpsf6 [HPRD, SPIKE; PMID 16189514, 16713569]; Dazap2 [HPRD, HuRI, IntAct, SPIKE; PMID 16189514, 25416956, 32296183, 16713569]; Eif4ebp1 [InnateDB, SPIKE; PMID 17353931, 17145710]; Rnf123 [HINT, HPRD, IntAct, SPIKE; PMID 15531880, 17353931, 33961781]; Ubb [HINT, HuRI, IntAct; PMID 33961781, 32296183]; Ubc [HINT, IntAct; PMID 28190767, 32296183]